A KEGG organism pathway
Organism: Pseudomonas orientalis (Prokaryotes > Bacteria > other Gammaproteobacteria > Pseudomonas)
Genes are placed on KEGG's reference pathway by orthology. The organism may not use every step.
Only part of this genome's gene assignments is listed here.

## Reactions
  Chloroacetic acid => Glycolate. Chloroacetic acid + H2O <=> Glycolate + Hydrochloric acid (R05287, EC 3.8.1.2). Catalysed by 2-haloacid dehalogenase: BOP93_07705.
  4-Chlorocatechol => 3-Chloro-cis,cis-muconate. 4-Chlorocatechol + Oxygen <=> 3-Chloro-cis,cis-muconate (R04258, EC 1.13.11.1). Catalysed by catechol 1,2-dioxygenase: BOP93_21865.
  3-Chloro-cis,cis-muconate => Protoanemonin. 3-Chloro-cis,cis-muconate <=> Protoanemonin + Hydrochloric acid + CO2 (R05390, EC 5.5.1.1). Catalysed by muconate cycloisomerase: BOP93_21875.
  Tetrachlorocatechol => Tetrachloro-cis,cis-muconate. Tetrachlorocatechol + Oxygen <=> Tetrachloro-cis,cis-muconate (R09134, EC 1.13.11.1). Catalysed by catechol 1,2-dioxygenase: BOP93_21865.

Name of this pathway: Chlorocyclohexane and chlorobenzene degradation - Pseudomonas orientalis
KEGG pathway poi00361
Class: Metabolism > Xenobiotics biodegradation and metabolism
